Organism: Bifidobacterium scaligerum. Proteins placed by automatic annotation (unreviewed entries).

Sub-pathway: UDP-N-acetyl-alpha-D-glucosamine from N-acetyl-alpha-D-glucosamine 1-phosphate
Step 1 of 1: UDP-N-acetylglucosamine diphosphorylase (EC 2.7.7.23); glucosamine-1-phosphate N-acetyltransferase (EC 2.3.1.157). Genes: glmU (CUU80_03350, A0A2M9HQN2)
  N-acetyl-alpha-D-glucosamine 1-phosphate + UTP + H(+) = UDP-N-acetyl-alpha-D-glucosamine + diphosphate [RHEA:13509]
  alpha-D-glucosamine 1-phosphate + acetyl-CoA = N-acetyl-alpha-D-glucosamine 1-phosphate + CoA + H(+) [RHEA:13725]

Pathway: UDP-N-acetyl-alpha-D-glucosamine biosynthesis (nucleotide-sugar biosynthesis) in Bifidobacterium scaligerum.
